EMBL GEMs Hyphomonas adhaerens MHS 3: Cysteine Metabolism
Organism: Hyphomonas adhaerens MHS 3
11 reactions and 23 genes.
The model file names no subsystems; reactions are grouped by the subsystem or pathway that their identifiers have in BiGG, VMH, KEGG or MetaCyc, so a group may be only a fragment of its pathway.

1. Alanyl aminopeptidase (cys-gly), EC 3.4.13.18
   Cys-Gly + H2O => L-Cysteine + Glycine  (cytosol)
   Genes: WP_035568680.1 or WP_035569121.1 or WP_035570156.1 or WP_035571229.1 or WP_035572605.1

2. Cysteine Desulfhydrase, EC 4.4.1.8
   L-Cysteine + H2O => Hydrogen sulfide + Ammonium + Pyruvate  (cytosol)
   Genes: WP_035568526.1 or WP_035573013.1

3. Cysteine synthase, EC 2.5.1.65
   O-Acetyl-L-serine + Hydrogen sulfide => Acetate + L-Cysteine + H+  (cytosol)
   Genes: WP_035569162.1 or WP_035569586.1 or WP_035570357.1 or WP_035573606.1

4. Cysteine desulfurase
   L-Cysteine => L-Alanine + Sulfur  (cytosol)
   Genes: WP_035571229.1

5. Sulfate adenyltransferase, EC 2.7.7.4
   ATP + GTP + H2O + Sulfate => Adenosine 5'-phosphosulfate + GDP + Phosphate + Diphosphate  (cytosol)
   Genes: WP_035574207.1 or (WP_035570613.1 and WP_035571913.1)

6. Adenylyl-sulfate kinase, EC 2.7.1.25
   Adenosine 5'-phosphosulfate + ATP => ADP + H+ + 3'-Phosphoadenylyl sulfate  (cytosol)
   Genes: WP_051596173.1

7. Phosphoadenylyl-sulfate reductase (thioredoxin), EC 1.8.4.8
   3'-Phosphoadenylyl sulfate + Reduced thioredoxin => 2 H+ + Adenosine 3',5'-bisphosphate + Sulfite + Oxidized thioredoxin  (cytosol)
   Genes: WP_035570194.1 or WP_035572737.1

8. 3',5'-bisphosphate nucleotidase, EC 3.1.3.7
   H2O + Adenosine 3',5'-bisphosphate => AMP + Phosphate  (cytosol)
   Genes: WP_035569861.1 or WP_035573801.1

9. Phosphoadenylyl-sulfate reductase (glutaredoxin), EC 1.8.4.8
   Glutaredoxin (reduced) + 3'-Phosphoadenylyl sulfate => Glutaredoxin (oxidized) + 2 H+ + Adenosine 3',5'-bisphosphate + Sulfite  (cytosol)
   Genes: WP_035570108.1 or WP_035572522.1

10. Serine O-acetyltransferase, EC 2.3.1.30
   Acetyl-CoA + L-Serine <=> O-Acetyl-L-serine + CoA  (cytosol)
   Genes: WP_035573127.1

11. O-acetyl-L-serine sulfhydrylase, EC 2.5.1.47
   O-Acetyl-L-serine + Thiosulfate => Acetate + S-Sulfo-L-cysteine  (cytosol)
   Genes: WP_084331935.1